Organism: Caloramator mitchellensis. Proteins placed by automatic annotation (unreviewed entries).

Other members. Genes: menA_2 (ABG79_01784, A0A0R3JSC5), menA_1 (ABG79_01729, A0A0R3JSS8)

Pathway: menaquinone biosynthesis (quinol/quinone metabolism) in Caloramator mitchellensis.
